# Efferocytosis - Candida dubliniensis
KEGG pathway cdu04148
Organism: Candida dubliniensis (Eukaryotes > Fungi > Ascomycetes > Pichiomycetes)
Projected from a reference pathway through KEGG orthologs, so not all of it need apply to this organism.
Class: Cellular Processes > Transport and catabolism

[Interactions and regulation (reference wiring, genes placed by orthology)]
CD36_87150 [DRS2] binds CD36_19620 [TMEM30]/CD36_64200 [TMEM30].
CD36_87150 [DRS2] changes state to Phosphatidylserine.
CD36_13070 [RAB5C]/CD36_33700 [RAB5C] binds VPS11 group (VPS11, CD36_35400 [VPS3], CD36_80640 [VPS8], CD36_04280 [VPS16], CD36_63410 [VPS18], CD36_20360 [VPS33A]).
CD36_70780 [DUSP2S] inhibits CEK1/CEK2.
CD36_23950 [PQLC2] group (CD36_23950 [PQLC2], CD36_83690 [PQLC2], CD36_85830 [PQLC2], CD36_44620 [PQLC2]) changes state to L-Arginine.
CD36_04280 [VPS16] group (VPS11, CD36_04280 [VPS16], CD36_63410 [VPS18], CD36_20360 [VPS33A], CD36_17150 [VPS39], CD36_09330 [VPS41]) binds CD36_02670 [RAB7A]/CD36_21200 [RAB7A].

[Genes]
CD36_11310: sphingoid long-chain base kinase, putative [K04718; EC 2.7.1.91]
CEK1 (CD36_45970): ERK-family protein kinase, putative [K04371; EC 2.7.11.24]
CEK2 (CD36_31320): MAP kinase, putative [K04371; EC 2.7.11.24]
HOG1 (CD36_18080): map kinase hog1, putative [K04441; EC 2.7.11.24]
CD36_70780: dual specificity protein phosphatase, putative [K04459; EC 3.1.3.16, 3.1.3.48]
CD36_87150: aminophospholipid translocase (flippase), putative [K14802; EC 7.6.2.1]
CD36_19620: alkylphosphocholine resistance protein, putative [K26935]
CD36_64200: cell division control protein, putative [K26935]
CD36_06300: cytokinesis-and cell polarity-associated GTPase, putative [K04392]
CD36_13070: RAB family GTPase, putative [K07889]
CD36_33700: GTP-binding protein, putative [K07889]
CD36_35400: vacuolar protein sorting-associated protein, putative [K20177]
CD36_80640: vacuolar protein sorting-associated protein, putative [K20178]
VPS11 (CD36_45490): vacuolar protein sorting protein, putative [K20179]
CD36_04280: hypothetical protein [K20180]
CD36_63410: vacuolar membrane protein, putative [K20181]
CD36_20360: homotypic vacuole fusion and vacuole protein sorting (HOPS) complex subunit, putative [K20182]
CD36_17150: Rab guanyl-nucleotide exchange factor, putative [K20183]
CD36_09330: vacuolar protein sorting protein, putative [K20184]
CD36_02670: Rab-family GTP-binding protein, putative [K07897; EC 3.6.5.2]
CD36_21200: GTP-binding protein, putative [K07897; EC 3.6.5.2]
CD36_23950: hypothetical protein [K23678]
CD36_83690: vacuolar integral membrane protein ydr352w homologue, putative [K23678]
CD36_85830: uncharacterized membrane protein yol092w, putative [K23678]
CD36_44620: uncharacterized membrane protein YOL092W homologue, putative [K23678]
CD36_54130: arginase, putative [K01476; EC 3.5.3.1]
CD36_00660: ornithine decarboxylase, putative [K01581; EC 4.1.1.17]
CD36_84370: ubiquinol-cytochrome c oxidoreductase complex subunit, putative [K00411; EC 7.1.1.8]
CD36_12510: triglyceride lipase-cholesterol esterase, putative [K01052; EC 3.1.1.13]
CD36_15680: triglyceride lipase-cholesterol esterase, putative [K01052; EC 3.1.1.13]
